Purine synthesis in Neisseria mucosa C102
Subsystem of AGORA2 Neisseria mucosa C102, a genome-scale metabolic model of Neisseria mucosa C102, version 2.01. It holds 11 reactions and 11 genes.
Reactions are grouped by the subsystem they have in other AGORA2 strains.

- N6-(1,2-Dicarboxyethyl)-AMP ⇌ AMP + Fumarate in the cytoplasm. adenylsuccinate lyase (EC 4.3.2.2), encoded by WP_003747766.1 or HMPREF0604_RS05870 or WP_003747766.1 or HMPREF0604_RS05870.
- (S)-2-[5-Amino-1-(5-phospho-D-ribosyl)imidazole-4-carboxamido]succinate ⇌ 5-Amino-1-(5-Phospho-D-ribosyl)imidazole-4-carboxamide + Fumarate in the cytoplasm. adenylosuccinate lyase (EC 4.3.2.2), encoded by WP_003747766.1 or HMPREF0604_RS05870 or WP_003747766.1 or HMPREF0604_RS05870.
- 10-Formyltetrahydrofolate + 5-Amino-1-(5-Phospho-D-ribosyl)imidazole-4-carboxamide ⇌ 5-Formamido-1-(5-phospho-D-ribosyl)imidazole-4-carboxamide + 5,6,7,8-Tetrahydrofolate in the cytoplasm. Phosphoribosylaminoimidazolecarboxamide Formyltransferase (EC 2.1.2.3), encoded by 435832.3.1626_12.peg.
- Water + IMP ⇌ 5-Formamido-1-(5-phospho-D-ribosyl)imidazole-4-carboxamide in the cytoplasm. IMP Cyclohydrolase (EC 2.1.2.3, 3.5.4.10), encoded by 435832.3.1626_12.peg.
- L-glutamine + Water + 5-Phospho-alpha-D-ribose 1-diphosphate → L-glutamate + Diphosphate + 5-Phospho-beta-D-ribosylamine in the cytoplasm. Glutamine Phosphoribosyldiphosphate Amidotransferase (EC 2.4.2.14), encoded by 435832.3.971.peg.
- ATP + Glycine + 5-Phospho-beta-D-ribosylamine → ADP + N1-(5-Phospho-D-ribosyl)glycinamide + proton + hydrogenphosphate in the cytoplasm. phosphoribosylglycinamide synthetase (EC 6.3.4.13), encoded by 435832.3.1236.peg.
- 10-Formyltetrahydrofolate + N1-(5-Phospho-D-ribosyl)glycinamide → N2-Formyl-N1-(5-phospho-D-ribosyl)glycinamide + proton + 5,6,7,8-Tetrahydrofolate in the cytoplasm. phosphoribosylglycinamide formyltransferase, irreversible (EC 2.1.2.2), encoded by 435832.3.190_3.peg.
- ATP + N2-Formyl-N1-(5-phospho-D-ribosyl)glycinamide + L-glutamine + Water → ADP + 2-(Formamido)-N1-(5-phospho-D-ribosyl)acetamidine + L-glutamate + proton + hydrogenphosphate in the cytoplasm. Phosphoribosylformylglycinamidine Synthase (EC 6.3.5.3), encoded by 435832.3.622_5_6.peg or 435832.3.622_5_6.peg.
- ATP + 2-(Formamido)-N1-(5-phospho-D-ribosyl)acetamidine → ADP + 5-amino-1-(5-phospho-D-ribosyl)imidazole + 2 proton + hydrogenphosphate in the cytoplasm. phosphoribosylaminoimidazole synthase (EC 6.3.3.1), encoded by 435832.3.664_8.peg.
- 5-amino-1-(5-phospho-D-ribosyl)imidazole + ATP + Bicarbonate → 5-amino-1-(5-phospho-D-ribosyl)imidazole-4-carboxylate + ADP + proton + hydrogenphosphate in the cytoplasm. Phosphoribosylaminoimidazole carboxylase (EC 4.1.1.21), encoded by 435832.3.595_22.peg or 435832.3.881_9.peg.
- 5-amino-1-(5-phospho-D-ribosyl)imidazole-4-carboxylate + L-aspartate + ATP → (S)-2-[5-Amino-1-(5-phospho-D-ribosyl)imidazole-4-carboxamido]succinate + ADP + proton + hydrogenphosphate in the cytoplasm. phosphoribosylaminoimidazolesuccinocarboxamide synthase (EC 6.3.2.6), encoded by 435832.3.826_10.peg.